Pathway: Basal transcription factors - Phyllopteryx taeniolatus (common seadragon)
KEGG pathway ptao03022
Organism: Phyllopteryx taeniolatus (common seadragon) (Eukaryotes > Animals > Fishes > other Teleostei)
The steps and any description are KEGG's general ones. This genome's genes are matched to them by orthology.
Class: Genetic Information Processing > Transcription

Genes
  cdk7 (133475353): cyclin-dependent kinase 7 isoform X1 [K02202; EC 2.7.11.22, 2.7.11.23]
  tbpl1 (133468690): TATA box-binding protein-like 1 isoform X1 [K03120]
  133469447: uncharacterized protein LOC133469447 isoform X1 [K03120]
  133474354: TATA-box-binding protein [K03120]
  tbp (133474355): TATA-box-binding protein [K03120]
  tbpl2 (133487586): TATA box-binding protein-like 2 isoform X1 [K03120]
  gtf2a1 (133468424): transcription initiation factor IIA subunit 1 [K03122]
  gtf2a1l (133485640): TFIIA-alpha and beta-like factor [K03122]
  gtf2a2 (133469207): transcription initiation factor IIA subunit 2 [K03123]
  gtf2b (133488485): transcription initiation factor IIB [K03124]
  taf1 (133467209): transcription initiation factor TFIID subunit 1 isoform X1 [K03125; EC 2.3.1.48, 2.7.11.1]
  taf12 (133479169): transcription initiation factor TFIID subunit 12 [K03126]
  taf13 (133485418): transcription initiation factor TFIID subunit 13 [K03127]
  taf2 (133479028): transcription initiation factor TFIID subunit 2 isoform X1 [K03128]
  133474142: transcription initiation factor TFIID subunit 4-like isoform X1 [K03129]
  133478721: transcription initiation factor TFIID subunit 4-like isoform X1 [K03129]
  taf4b (133481113): transcription initiation factor TFIID subunit 4 isoform X1 [K03129]
  taf4 (133483757): transcription initiation factor TFIID subunit 4 isoform X1 [K03129]
  taf5 (133476419): transcription initiation factor TFIID subunit 5 [K03130]
  taf5l (133476604): TAF5-like RNA polymerase II p300/CBP-associated factor-associated factor 65 kDa subunit 5L [K03130]
  taf6 (133467554): transcription initiation factor TFIID subunit 6 isoform X1 [K03131]
  taf6l (133472342): TAF6-like RNA polymerase II p300/CBP-associated factor-associated factor 65 kDa subunit 6L isoform X1 [K03131]
  taf7 (133484330): transcription initiation factor TFIID subunit 7 [K03132]
  taf10 (133483113): transcription initiation factor TFIID subunit 10 [K03134]
  taf11 (133488240): transcription initiation factor TFIID subunit 11 [K03135]
  gtf2e1 (133486316): general transcription factor IIE subunit 1 [K03136]
  gtf2e2 (133477057): transcription initiation factor IIE subunit beta [K03137]
  gtf2f1 (133466252): general transcription factor IIF subunit 1 isoform X1 [K03138]
  133472141: general transcription factor IIF subunit 2-like isoform X1 [K03139; EC 5.6.2.-]
  133486870: general transcription factor IIF subunit 2-like isoform X1 [K03139; EC 5.6.2.-]
  gtf2h1 (133478514): general transcription factor IIH subunit 1 [K03141]
  gtf2h2 (133473424): general transcription factor IIH subunit 2 isoform X1 [K03142]
  gtf2h3 (133475316): general transcription factor IIH subunit 3 isoform X1 [K03143]
  gtf2h4 (133470976): general transcription factor IIH subunit 4 isoform X1 [K03144]
  ccnh (133474971): cyclin-H isoform X1 [K06634]
  mnat1 (133487314): CDK-activating kinase assembly factor MAT1 isoform X1 [K10842]
  ercc3 (133469970): general transcription and DNA repair factor IIH helicase subunit XPB [K10843; EC 5.6.2.4]
  ercc2 (133482064): general transcription and DNA repair factor IIH helicase subunit XPD isoform X1 [K10844; EC 5.6.2.3]
  gtf2h5 (133468157): general transcription factor IIH subunit 5 [K10845]
  taf9 (133467094): transcription initiation factor TFIID subunit 9 isoform X1 [K14535]
  taf8 (133477610): transcription initiation factor TFIID subunit 8 isoform X1 [K14649]
  taf3 (133478382): transcription initiation factor TFIID subunit 3 isoform X1 [K14650]
